Homologous recombination - Marinobacterium iners
KEGG pathway mgeo03440
Organism: Marinobacterium iners (Prokaryotes > Bacteria > other Gammaproteobacteria > Marinobacterium)
Projected from a reference pathway through KEGG orthologs, so not all of it need apply to this organism.
Class: Genetic Information Processing > Replication and repair

Homologous recombination (HR) is essential for the accurate repair of DNA double-strand breaks (DSBs), potentially lethal lesions. HR takes place in the late S-G2 phase of the cell cycle and involves the generation of a single-stranded region of DNA, followed by strand invasion, formation of a Holliday junction, DNA synthesis using the intact strand as a template, branch migration and resolution. It is investigated that RecA/Rad51 family proteins play a central role. The breast cancer susceptibility protein Brca2 and the RecQ helicase BLM (Bloom syndrome mutated) are tumor suppressors that maintain genome integrity, at least in part, through HR.

[Genes]
  recJ (CFI10_02010): single-stranded-DNA-specific exonuclease RecJ [K07462; EC 3.1.-.-]
  CFI10_01365: single-stranded DNA-binding protein [K03111]
  CFI10_04190: single-stranded DNA-binding protein [K03111]
  CFI10_00015: DNA replication/repair protein RecF [K03629]
  recO (CFI10_05205): DNA repair protein RecO [K03584]
  CFI10_13290: recombination protein RecR [K06187]
  recA (CFI10_15680): recombinase RecA [K03553]
  CFI10_00605: DNA polymerase I [K02335; EC 2.7.7.7]
  CFI10_08455: Holliday junction branch migration protein RuvA [K03550]
  CFI10_08460: Holliday junction branch migration DNA helicase RuvB [K03551; EC 5.6.2.4]
  CFI10_08450: crossover junction endodeoxyribonuclease RuvC [K01159; EC 3.1.21.10]
  CFI10_18515: ATP-dependent DNA helicase RecG [K03655; EC 5.6.2.4]
  recB (CFI10_16575): exodeoxyribonuclease V subunit beta [K03582; EC 3.1.11.5]
  recC (CFI10_16580): exodeoxyribonuclease V subunit gamma [K03583; EC 3.1.11.5]
  recD (CFI10_16570): exodeoxyribonuclease V subunit alpha [K03581; EC 3.1.11.5]
  CFI10_15930: DNA polymerase III subunit alpha [K02337; EC 2.7.7.7]
  CFI10_00010: DNA polymerase III subunit beta [K02338; EC 2.7.7.7]
  CFI10_13300: DNA polymerase III subunit gamma/tau [K02343; EC 2.7.7.7]
  CFI10_16225: DNA polymerase III subunit delta [K02340; EC 2.7.7.7]
  holB (CFI10_09675): DNA polymerase III subunit delta' [K02341; EC 2.7.7.7]
  CFI10_02735: DNA polymerase III subunit epsilon [K02342; EC 2.7.7.7]
  CFI10_07790: DNA polymerase III subunit epsilon [K02342; EC 2.7.7.7]
  CFI10_08635: DNA polymerase III subunit epsilon [K02342; EC 2.7.7.7]
  CFI10_16110: DNA polymerase III subunit epsilon [K02342; EC 2.7.7.7]
  CFI10_14425: DNA polymerase III subunit chi [K02339; EC 2.7.7.7]
  CFI10_17225: primosomal protein N' [K04066; EC 5.6.2.4]
